# Glycerophospholipid metabolism - Klebsiella africana
KEGG pathway kar00564
Organism: Klebsiella africana (Prokaryotes > Bacteria > Enterobacteria > Klebsiella)
Projected from a reference pathway through KEGG orthologs, so not all of it need apply to this organism.
Class: Metabolism > Lipid metabolism

Phosphatidylethanolamine (PE) biosynthesis, PA => PS => PE (module M00093, complete in this genome):
(1) Phosphatidate => CDP-diacylglycerol. CTP + Phosphatidate <=> Diphosphate + CDP-diacylglycerol (R01799, EC 2.7.7.41). Catalysed by phosphatidate cytidylyltransferase: cdsA (LGL98_20475).
(2) CDP-diacylglycerol => Phosphatidylserine. CDP-diacylglycerol + L-Serine <=> CMP + Phosphatidylserine (R01800, EC 2.7.8.8). Catalysed by CDP-diacylglycerol---serine O-phosphatidyltransferase: pssA (LGL98_06110).
(3) Phosphatidylserine => Phosphatidylethanolamine. Phosphatidylserine <=> Phosphatidylethanolamine + CO2 (R02055, EC 4.1.1.65). Catalysed by phosphatidylserine decarboxylase: asd (LGL98_22900).

Further reactions:
* 1,2-Diacyl-sn-glycerol => Phosphatidate. ATP + 1,2-Diacyl-sn-glycerol <=> ADP + Phosphatidate (R02240, EC 2.7.1.107). Catalysed by diacylglycerol kinase (ATP): LGL98_23530.
* Phosphatidylcholine => 1-Acyl-sn-glycero-3-phosphocholine. Phosphatidylcholine + H2O <=> 1-Acyl-sn-glycero-3-phosphocholine + Fatty acid (R01315, EC 3.1.1.4). Catalysed by phospholipase A1/A2: pldA (LGL98_24085).
* Phosphatidylcholine => 2-Acyl-sn-glycero-3-phosphocholine. Phosphatidylcholine + H2O <=> 2-Acyl-sn-glycero-3-phosphocholine + Fatty acid (R01316, EC 3.1.1.32). Catalysed by phospholipase A1/A2: pldA.
* sn-Glycero-3-phosphocholine => sn-Glycerol 3-phosphate + Choline. sn-Glycero-3-phosphocholine + H2O <=> Choline + sn-Glycerol 3-phosphate (R01030, EC 3.1.4.46). Catalysed by glycerophosphoryl diester phosphodiesterase: ugpQ (LGL98_01550).
* sn-Glycerol 3-phosphate <=> Glycerone phosphate. sn-Glycerol 3-phosphate + NAD+ <=> Glycerone phosphate + NADH + H+ (R00842, EC 1.1.1.94). Catalysed by glycerol-3-phosphate dehydrogenase (NAD(P)+): gpsA (LGL98_00785).
* 1-Acyl-sn-glycerol 3-phosphate => Phosphatidate. Phosphatidate + CoA <=> 1-Acyl-sn-glycerol 3-phosphate + Acyl-CoA (R02241, EC 2.3.1.51). Catalysed by 1-acyl-sn-glycerol-3-phosphate acyltransferase: plsC (LGL98_03535).
* sn-Glycerol 3-phosphate <=> Glycerone phosphate. sn-Glycerol 3-phosphate + NADP+ <=> Glycerone phosphate + NADPH + H+ (R00844, EC 1.1.1.94). Catalysed by glycerol-3-phosphate dehydrogenase (NAD(P)+): gpsA.
* sn-Glycerol 3-phosphate <=> Glycerone phosphate. sn-Glycerol 3-phosphate + FAD <=> Glycerone phosphate + FADH2 (R00848, EC 1.1.5.3). Catalysed by glycerol-3-phosphate dehydrogenase: glpD (LGL98_01650), glpA (LGL98_07545); glycerol-3-phosphate dehydrogenase subunit B: glpB (LGL98_07540); glycerol-3-phosphate dehydrogenase subunit C: glpC (LGL98_07535).
* sn-Glycerol 3-phosphate => 1-Acyl-sn-glycerol 3-phosphate. sn-Glycerol 3-phosphate + Acyl-CoA <=> 1-Acyl-sn-glycerol 3-phosphate + CoA (R00851, EC 2.3.1.15). Catalysed by glycerol-3-phosphate O-acyltransferase: plsB (LGL98_23535).
* sn-Glycerol 3-phosphate => 1-Acyl-sn-glycerol 3-phosphate. Acyl phosphate + sn-Glycerol 3-phosphate <=> 1-Acyl-sn-glycerol 3-phosphate + Orthophosphate (R12241, EC 2.3.1.275). Catalysed by acyl phosphate:glycerol-3-phosphate acyltransferase: plsY (LGL98_03390).
* Phosphatidylserine => 2-Acyl-sn-glycero-3-phosphoserine. Phosphatidylserine + H2O <=> 2-Acyl-sn-glycero-3-phosphoserine + Fatty acid (R04034, EC 3.1.1.32). Catalysed by phospholipase A1/A2: pldA.
* Ethanolamine <=> Acetaldehyde. Ethanolamine <=> Acetaldehyde + Ammonia (R00749, EC 4.3.1.7). Catalysed by ethanolamine ammonia-lyase large subunit: eutB (LGL98_06755), LGL98_19830; ethanolamine ammonia-lyase small subunit: eutC (LGL98_06760), eutC (LGL98_19835); ethanolamine utilization protein EutA: eutA (LGL98_06750).
* Phosphatidylethanolamine => 1-Acyl-sn-glycero-3-phosphoethanolamine. Phosphatidylethanolamine + H2O <=> 1-Acyl-sn-glycero-3-phosphoethanolamine + Fatty acid (R02053, EC 3.1.1.4). Catalysed by phospholipase A1/A2: pldA.
* sn-Glycero-3-phosphoethanolamine => Ethanolamine + sn-Glycerol 3-phosphate. sn-Glycero-3-phosphoethanolamine + H2O <=> Ethanolamine + sn-Glycerol 3-phosphate (R01470, EC 3.1.4.46). Catalysed by glycerophosphoryl diester phosphodiesterase: ugpQ.
* Phosphatidylethanolamine => 2-Acyl-sn-glycero-3-phosphoethanolamine. Phosphatidylethanolamine + H2O <=> 2-Acyl-sn-glycero-3-phosphoethanolamine + Fatty acid (R02054, EC 3.1.1.32). Catalysed by phospholipase A1/A2: pldA.
* 2-Acyl-sn-glycero-3-phosphoethanolamine => Phosphatidylethanolamine. Acyl-[acyl-carrier protein] + 2-Acyl-sn-glycero-3-phosphoethanolamine <=> Acyl-carrier protein + Phosphatidylethanolamine (R04864, EC 2.3.1.40). Catalysed by acyl-[acyl-carrier-protein]-phospholipid O-acyltransferase / long-chain-fatty-acid--[acyl-carrier-protein] ligase: aas (LGL98_04400).
* CDP-diacylglycerol => Phosphatidate. CDP-diacylglycerol + H2O <=> CMP + Phosphatidate (R01797, EC 3.6.1.26). Catalysed by CDP-diacylglycerol pyrophosphatase: LGL98_00500.
* CDP-diacylglycerol => Phosphatidylglycerophosphate. CDP-diacylglycerol + sn-Glycerol 3-phosphate <=> CMP + Phosphatidylglycerophosphate (R01801, EC 2.7.8.5). Catalysed by CDP-diacylglycerol---glycerol-3-phosphate 3-phosphatidyltransferase: pgsA (LGL98_08820).
* Phosphatidylglycerophosphate => Phosphatidylglycerol. Phosphatidylglycerophosphate + H2O <=> Phosphatidylglycerol + Orthophosphate (R02029, EC 3.1.3.27). Catalysed by phosphatidylglycerophosphatase A: pgpA (LGL98_19495); phosphatidylglycerophosphatase B: pgpB (LGL98_14610); phosphatidylglycerophosphatase C: yfhb (LGL98_06230), LGL98_25635.
* Phosphatidylglycerol => Cardiolipin. 2 Phosphatidylglycerol <=> Cardiolipin + Glycerol (R07390, EC 2.7.8.-). Catalysed by cardiolipin synthase A/B: cls (LGL98_09995), clsB (LGL98_17200).

Other genes on the map:
* pldB (LGL98_24060): lysophospholipase L2 [K01048; EC 3.1.1.5]

Modules complete in this genome:
* Phosphatidylethanolamine (PE) biosynthesis, PA => PS => PE (M00093)
